Valine, leucine and isoleucine degradation in unclassified Lachnospiraceae (metagenomic species pangenome msp_1402)
Subsystem of Gut microbiome atlas model msp_1402, a genome-scale metabolic model of unclassified Lachnospiraceae (metagenomic species pangenome msp_1402). It holds 5 reactions.
The model file names no subsystems; reactions are grouped by the subsystem or pathway that their identifiers have in BiGG, VMH, KEGG or MetaCyc, so a group may be only a fragment of its pathway.

- 2-Oxoglutarate + L-Leucine <-> L-Glutamate + 4MOP in the cytosol. L-Leucine:2-oxoglutarate aminotransferase (EC 2.6.1.42, 2.6.1.6, 2.6.1.67), no gene assigned.
- 2-Oxoglutarate + L-Valine <-> L-Glutamate + 3-Methyl-2-oxobutanoate in the cytosol. L-Valine:2-oxoglutarate aminotransferase (EC 2.6.1.42, 2.6.1.6), no gene assigned.
- 2-Oxoglutarate + L-Isoleucine <-> L-Glutamate + 3MOP in the cytosol. L-Isoleucine:2-oxoglutarate aminotransferase (EC 2.6.1.42), no gene assigned.
- H2O + NAD + 3-Oxo-2-methylpropanoate -> NADH + 2 H+ + Methylmalonate in the cytosol. (S)-Methylmalonate semialdehyde:NAD+ oxidoreductase (EC 1.2.1.3), no gene assigned.
- FADH2 + Dimethylacryloyl-CoA -> FAD + Isovaleryl-CoA in the cytosol. 3-Methylbutanoyl-CoA:(acceptor) 2,3-oxidoreductase (EC 1.3.99.3, 1.3.99.10), no gene assigned.